Organism: Suttonella indologenes. Proteins placed by automatic annotation (unreviewed entries).

Member: UDP-N-acetylglucosamine diphosphorylase (EC 2.7.7.23); glucosamine-1-phosphate N-acetyltransferase (EC 2.3.1.157). Genes: glmU (NCTC10717_01302, A0A380MWQ7)
  N-acetyl-alpha-D-glucosamine 1-phosphate + UTP + H(+) = UDP-N-acetyl-alpha-D-glucosamine + diphosphate [RHEA:13509]
  alpha-D-glucosamine 1-phosphate + acetyl-CoA = N-acetyl-alpha-D-glucosamine 1-phosphate + CoA + H(+) [RHEA:13725]
Member: UDP-3-O-(3-hydroxymyristoyl)glucosamine N-acyltransferase (EC 2.3.1.191). Genes: lpxD (NCTC10717_02119, A0A380N1L4)
  a UDP-3-O-[(3R)-3-hydroxyacyl]-alpha-D-glucosamine + a (3R)-hydroxyacyl-[ACP] = a UDP-2-N,3-O-bis[(3R)-3-hydroxyacyl]-alpha-D-glucosamine + holo-[ACP] + H(+) [RHEA:53836]
Member: lipid-A-disaccharide synthase (EC 2.4.1.182). Genes: lpxB (NCTC10717_02116, A0A380N380)
  a lipid X + a UDP-2-N,3-O-bis[(3R)-3-hydroxyacyl]-alpha-D-glucosamine = a lipid A disaccharide + UDP + H(+) [RHEA:67828]

Pathway: LPS lipid A biosynthesis (bacterial outer membrane biogenesis) in Suttonella indologenes.
